Development of root hair

Organism: Lathyrus sativus
Source: Plant Reactome R-LST-9639861; GO: root hair cell development (GO:0080147)

Inferred computationally, by protein orthology, from the curated rice pathway; names of forms and residue numbers follow that pathway's proteins.

Parent pathway: Root structure development

Steps (the source gives no order):

(1) Expression of XXT1
Outputs: Homologues of XXT1
Location: cell wall
Where:
  Homologues of XXT1 = any of gene-LATHSAT_LOCUS13022, gene-LATHSAT_LOCUS17073

(2) Expression of EXPA17
Outputs: Homologues of EXPA17
Location: cell wall
Where:
  Homologues of EXPA17 = any of gene-LATHSAT_LOCUS8506, gene-LATHSAT_LOCUS16316

(3) Expression of FH1
Outputs: Homologues of FH1
Location: plasma membrane
Where:
  Homologues of FH1 = any of gene-LATHSAT_LOCUS11399, gene-LATHSAT_LOCUS14377, gene-LATHSAT_LOCUS29686

(4) Expression of SNDP1
Outputs: Homologues of SNDP1
Location: plasma membrane
Where:
  Homologues of SNDP1 = any of gene-LATHSAT_LOCUS15725, gene-LATHSAT_LOCUS8983

(5) Expression of AUX1
Outputs: gene-LATHSAT_LOCUS7503
Location: plasma membrane

(6) Expression of NOX3
Outputs: gene-LATHSAT_LOCUS10527
Location: plasma membrane

(7) Expression of ABIL2
Outputs: Homologues of PP2C-like
Location: cytosol
Where:
  Homologues of PP2C-like = any of gene-LATHSAT_LOCUS22701, gene-LATHSAT_LOCUS21401, gene-LATHSAT_LOCUS17360, gene-LATHSAT_LOCUS1739

(8) Expression of SAPK10
Outputs: Homologues of SnRK2-like
Location: cytosol
Where:
  Homologues of SnRK2-like = any of gene-LATHSAT_LOCUS15871, gene-LATHSAT_LOCUS8841, gene-LATHSAT_LOCUS29648

Participating genes (18): gene-LATHSAT_LOCUS10527, gene-LATHSAT_LOCUS11399, gene-LATHSAT_LOCUS13022, gene-LATHSAT_LOCUS14377, gene-LATHSAT_LOCUS15725, gene-LATHSAT_LOCUS15871, gene-LATHSAT_LOCUS16316, gene-LATHSAT_LOCUS17073, gene-LATHSAT_LOCUS17360, gene-LATHSAT_LOCUS1739, gene-LATHSAT_LOCUS21401, gene-LATHSAT_LOCUS22701, gene-LATHSAT_LOCUS29648, gene-LATHSAT_LOCUS29686, gene-LATHSAT_LOCUS7503, gene-LATHSAT_LOCUS8506, gene-LATHSAT_LOCUS8841, gene-LATHSAT_LOCUS8983